L-threonine degradation via oxydo-reductase pathway in Lacrimispora celerecrescens

Class: Amino-acid degradation. Proteins placed by automatic annotation (unreviewed entries).

Sub-pathway: glycine from L-threonine
Step 1 of 2: L-threonine 3-dehydrogenase (EC 1.1.1.103). Genes: tdh (IO98_12215, A0A084JLQ8)
  L-threonine + NAD(+) = (2S)-2-amino-3-oxobutanoate + NADH + H(+) [RHEA:13161]
Step 2 of 2: glycine C-acetyltransferase (EC 2.3.1.29). Genes: kbl (IO98_12210, A0A084JLQ7)
  glycine + acetyl-CoA = (2S)-2-amino-3-oxobutanoate + CoA [RHEA:20736]
